Pathway: D-Amino acid metabolism - Sporosarcina jeotgali
KEGG pathway sjt00470
Organism: Sporosarcina jeotgali (Prokaryotes > Bacteria > Bacilli > Sporosarcina)
Derived from the reference map by orthology, which does not show that the pathway is active here.
Only part of this genome's gene assignments is listed here.
Class: Metabolism > Metabolism of other amino acids

[Reactions]
- D-Ornithine <=> 5-Amino-2-oxopentanoic acid. D-Ornithine + 2-Oxo acid <=> 5-Amino-2-oxopentanoic acid + D-Amino acid (R02459, EC 2.6.1.21). Catalysed by D-alanine transaminase: dat (PGH26_09965).
- D-Arginine <=> 5-Guanidino-2-oxopentanoate. D-Arginine + 2-Oxo acid <=> 5-Guanidino-2-oxopentanoate + D-Amino acid (R02924, EC 2.6.1.21). Catalysed by D-alanine transaminase: dat.
- L-Alanine <=> D-Alanine (R00401, EC 5.1.1.1). Catalysed by alanine racemase: alr (PGH26_13885).
- D-Alanine <=> Pyruvate. D-Alanine + 2-Oxoglutarate <=> Pyruvate + D-Glutamate (R01148, EC 2.6.1.21). Catalysed by D-alanine transaminase: dat.
- D-Alanine <=> Pyruvate. D-Amino acid + Pyruvate <=> 2-Oxo acid + D-Alanine (R01344, EC 2.6.1.21). Catalysed by D-alanine transaminase: dat.
- D-Glutamine => D-Glutamate. D-Glutamine + H2O <=> D-Glutamate + Ammonia (R01579, EC 3.5.1.2). Catalysed by phosphoribosylformylglycinamidine synthase subunit PurQ / glutaminase: purQ (PGH26_07670).
- D-Glutamate => UDP-N-acetylmuramoyl-L-alanyl-D-glutamate. ATP + UDP-N-acetylmuramoyl-L-alanine + D-Glutamate <=> ADP + Orthophosphate + UDP-N-acetylmuramoyl-L-alanyl-D-glutamate (R02783, EC 6.3.2.9). Catalysed by UDP-N-acetylmuramoylalanine--D-glutamate ligase: murD (PGH26_04500).
- L-Glutamate <=> D-Glutamate (R00260, EC 5.1.1.3). Catalysed by glutamate racemase: murI (PGH26_09360).
- D-Phenylalanine <=> Phenylpyruvate. D-Phenylalanine + 2-Oxoglutarate <=> Phenylpyruvate + D-Glutamate (R01582, EC 2.6.1.21). Catalysed by D-alanine transaminase: dat.
- meso-2,6-Diaminoheptanedioate => L-Lysine. meso-2,6-Diaminoheptanedioate <=> L-Lysine + CO2 (R00451, EC 4.1.1.20). Catalysed by diaminopimelate decarboxylase: lysA (PGH26_05470).
- D-Lysine => 6-Amino-2-oxohexanoate. D-Lysine + 2-Oxo acid <=> 6-Amino-2-oxohexanoate + D-Amino acid (R02851, EC 2.6.1.21). Catalysed by D-alanine transaminase: dat.
